A KEGG organism pathway
Organism: Labrus mixtus (cuckoo wrasse) (Eukaryotes > Animals > Fishes > other Teleostei)
The steps and any description are KEGG's general ones. This genome's genes are matched to them by orthology.

## Genes
* ngfrb (132955234): nerve growth factor receptor b [K02583]
* nradd (132983939): death domain-containing membrane protein NRADD [K02583]
* ngfra (132995481): tumor necrosis factor receptor superfamily member 16 [K02583]
* 132989980: membrane cofactor protein-like [K04007]
* chrna1 (132975622): nicotinic acetylcholine receptor alpha-1 [K04803]
* 132987419: nicotinic acetylcholine receptor alpha-1 [K04803]
* 132959487: neural cell adhesion molecule [K06491]
* ncam1b (132980507): neural cell adhesion molecule [K06491]
* ncam3 (132983198): neural cell adhesion molecule [K06491]
* ncam1a (132988818): neural cell adhesion molecule [K06491]
* nectin4a (132958383): poliovirus receptor-related 4 [K06593]
* nectin4b (132979494): poliovirus receptor-related 4 [K06593]

This pathway is Virion - Ebolavirus, Lyssavirus and Morbillivirus - Labrus mixtus (cuckoo wrasse).
KEGG pathway lmix03265
Class: Genetic Information Processing > Information processing in viruses
